Organism: Halomonas ventosae. Proteins placed by automatic annotation (unreviewed entries).

Member: glycine hydroxymethyltransferase (EC 2.1.2.1). Genes: glyA (BCL64_103133, A0A2T0VQ99), glyA (BCL64_102244, A0A2T0VRJ7), glyA (DFO68_105165, A0A4R6HNT3)
  (6R)-5,10-methylene-5,6,7,8-tetrahydrofolate + glycine + H2O = (6S)-5,6,7,8-tetrahydrofolate + L-serine [RHEA:15481]
Member: methylenetetrahydrofolate reductase (NADH) (EC 1.5.1.54); methylenetetrahydrofolate reductase [NAD(P)H] (EC 1.5.1.20). Genes: BCL64_1078 (A0A2T0VMC5), BCL64_10217 (A0A2T0VQZ5), DFO68_1328 (A0A4R6GPK5)
  (6S)-5-methyl-5,6,7,8-tetrahydrofolate + NAD(+) = (6R)-5,10-methylene-5,6,7,8-tetrahydrofolate + NADH + H(+) [RHEA:19821]
Member: formate--tetrahydrofolate ligase (EC 6.3.4.3). Genes: fhs (BCL64_101156, A0A2T0VS85)
  (6S)-5,6,7,8-tetrahydrofolate + formate + ATP = (6R)-10-formyltetrahydrofolate + ADP + phosphate [RHEA:20221]
Member: methenyltetrahydrofolate cyclohydrolase (EC 3.5.4.9); methylenetetrahydrofolate dehydrogenase (NADP(+)) (EC 1.5.1.5). Genes: folD (BCL64_11015, A0A2T0VKY5), folD (DFO68_101372, A0A4V3C253)
  (6R)-5,10-methenyltetrahydrofolate + H2O = (6R)-10-formyltetrahydrofolate + H(+) [RHEA:23700]
  (6R)-5,10-methylene-5,6,7,8-tetrahydrofolate + NADP(+) = (6R)-5,10-methenyltetrahydrofolate + NADPH [RHEA:22812]

Pathway: tetrahydrofolate interconversion (one-carbon metabolism) in Halomonas ventosae.
